Pathway: Ether lipid metabolism - Pocillopora damicornis (lace coral)
KEGG pathway pdam00565
Organism: Pocillopora damicornis (lace coral) (Eukaryotes > Animals > other Eumetazoa > Cnidarians)
Genes are placed on KEGG's reference pathway by orthology. The organism may not use every step.
Class: Metabolism > Lipid metabolism

Sulfoglycolipids biosynthesis, ceramide/1-alkyl-2-acylglycerol => sulfatide/seminolipid (module M00067, complete in this genome):
1) N-Acylsphingosine => Galactosylceramide. UDP-alpha-D-galactose + N-Acylsphingosine <=> UDP + Galactosylceramide (R01500, EC 2.4.1.47). Catalysed by ceramide galactosyltransferase: 113676364.
2) Galactosylceramide => Sulfatide. 3'-Phosphoadenylyl sulfate + Galactosylceramide <=> Adenosine 3',5'-bisphosphate + Sulfatide (R04017, EC 2.8.2.11). Catalysed by galactosylceramide sulfotransferase: 113680034, 113680075, 113683468, 113667520, 113667566, 113676165, 113684822, 113667555, 113681865, 113665772, 113680059.
3) New starting compound: 1-Alkyl-2-acylglycerol => Galactosyl-1-alkyl-2-acylglycerol. 1-Alkyl-2-acylglycerol + UDP-alpha-D-galactose <=> Galactosyl-1-alkyl-2-acylglycerol + UDP (R10804, EC 2.4.1.47). Catalysed by ceramide galactosyltransferase: 113676364.
4) Galactosyl-1-alkyl-2-acylglycerol => Seminolipid. 3'-Phosphoadenylyl sulfate + Galactosyl-1-alkyl-2-acylglycerol <=> Adenosine 3',5'-bisphosphate + Seminolipid (R10805, EC 2.8.2.11). Catalysed by galactosylceramide sulfotransferase: 113680034, 113680075, 113683468, 113667520, 113667566, 113676165, 113684822, 113667555, 113681865, 113665772, 113680059.

Further reactions:
O-1-Alk-1-enyl-2-acyl-sn-glycero-3-phosphoethanolamine => 1-(1-Alkenyl)-sn-glycero-3-phosphoethanolamine. O-1-Alk-1-enyl-2-acyl-sn-glycero-3-phosphoethanolamine + H2O <=> 1-(1-Alkenyl)-sn-glycero-3-phosphoethanolamine + Carboxylate (R07379, EC 3.1.1.4). Catalysed by secretory phospholipase A2: 113677597, 113677605, 113673406, 113673411, 113673446, 113673501, 113673502, 113674749, 113676504, 113666443, 113668828, 113668836, 113675259, 113666189; phospholipase B1, membrane-associated: 113674176; cytosolic phospholipase A2: 113674420, 113684107, 113676699, 113665682, 113665794.
1-(1-Alkenyl)-sn-glycero-3-phosphoethanolamine => 1-(1-Alkenyl)-sn-glycero-3-phosphate. 1-(1-Alkenyl)-sn-glycero-3-phosphoethanolamine + H2O <=> 1-(1-Alkenyl)-sn-glycero-3-phosphate + Ethanolamine (R07388, EC 3.1.4.39). Catalysed by lysophospholipase D: 113680987.
O-1-Alk-1-enyl-2-acyl-sn-glycero-3-phosphoethanolamine => 2-Acyl-1-(1-alkenyl)-sn-glycero-3-phosphate. O-1-Alk-1-enyl-2-acyl-sn-glycero-3-phosphoethanolamine + H2O <=> 2-Acyl-1-(1-alkenyl)-sn-glycero-3-phosphate + Ethanolamine (R07385, EC 3.1.4.4). Catalysed by phospholipase D1/2: 113681466; phospholipase D3/4: 113669512.
1-Alkyl-2-acetyl-sn-glycerol => 2-Acetyl-1-alkyl-sn-glycero-3-phosphocholine. CDP-choline + 1-Alkyl-2-acetyl-sn-glycerol <=> CMP + 2-Acetyl-1-alkyl-sn-glycero-3-phosphocholine (R04321, EC 2.7.8.2). Catalysed by diacylglycerol cholinephosphotransferase: 113667768.
2-Acetyl-1-alkyl-sn-glycero-3-phosphocholine => 1-Organyl-2-lyso-sn-glycero-3-phosphocholine. 2-Acetyl-1-alkyl-sn-glycero-3-phosphocholine + H2O <=> 1-Organyl-2-lyso-sn-glycero-3-phosphocholine + Acetate (R04452, EC 3.1.1.47). Catalysed by platelet-activating factor acetylhydrolase: 113669410; platelet-activating factor acetylhydrolase IB subunit alpha: 113665513; platelet-activating factor acetylhydrolase IB subunit beta/gamma: 113686313.
1-Organyl-2-lyso-sn-glycero-3-phosphocholine => 2-Acetyl-1-alkyl-sn-glycero-3-phosphocholine. Acetyl-CoA + 1-Organyl-2-lyso-sn-glycero-3-phosphocholine <=> CoA + 2-Acetyl-1-alkyl-sn-glycero-3-phosphocholine (R03437, EC 2.3.1.67). Catalysed by lysophosphatidylcholine acyltransferase / lyso-PAF acetyltransferase: 113667081, 113667090.
1-Organyl-2-lyso-sn-glycero-3-phosphocholine => 1-Radyl-2-acyl-sn-glycero-3-phosphocholine. Acyl-CoA + 1-Organyl-2-lyso-sn-glycero-3-phosphocholine <=> CoA + 1-Radyl-2-acyl-sn-glycero-3-phosphocholine (R03438, EC 2.3.1.23). Catalysed by lysophosphatidylcholine acyltransferase / lyso-PAF acetyltransferase: 113667081, 113667090.
1-Radyl-2-acyl-sn-glycero-3-phosphocholine => 1-Organyl-2-lyso-sn-glycero-3-phosphocholine. 1-Radyl-2-acyl-sn-glycero-3-phosphocholine + H2O <=> 1-Organyl-2-lyso-sn-glycero-3-phosphocholine + Carboxylate (R07387, EC 3.1.1.4). Catalysed by secretory phospholipase A2: 113677597, 113677605, 113673406, 113673411, 113673446, 113673501, 113673502, 113674749, 113676504, 113666443, 113668828, 113668836, 113675259, 113666189; phospholipase B1, membrane-associated: 113674176; cytosolic phospholipase A2: 113674420, 113684107, 113676699, 113665682, 113665794.
2-Acyl-1-alkyl-sn-glycero-3-phosphate => 1-Alkyl-2-acylglycerol. 2-Acyl-1-alkyl-sn-glycero-3-phosphate + H2O <=> 1-Alkyl-2-acylglycerol + Orthophosphate (R04162, EC 3.1.3.4). Catalysed by phospholipid phosphatase: 113682921, 113682930, 113682947, 113678416.
1-Alkyl-2-acylglycerophosphoethanolamine => O-1-Alk-1-enyl-2-acyl-sn-glycero-3-phosphoethanolamine. 1-Alkyl-2-acylglycerophosphoethanolamine + 2 Ferrocytochrome b5 + Oxygen + 2 H+ <=> O-1-Alk-1-enyl-2-acyl-sn-glycero-3-phosphoethanolamine + 2 Ferricytochrome b5 + 2 H2O (R04571, EC 1.14.19.77). Catalysed by plasmanylethanolamine desaturase: 113665905.
1-Alkyl-2-acylglycerol => 1-Radyl-2-acyl-sn-glycero-3-phosphocholine. 1-Alkyl-2-acylglycerol + CDP-choline <=> 1-Radyl-2-acyl-sn-glycero-3-phosphocholine + CMP (R07389, EC 2.7.8.2). Catalysed by diacylglycerol cholinephosphotransferase: 113667768.
Acylglycerone phosphate => O-Alkylglycerone phosphate. Acylglycerone phosphate + Long-chain alcohol <=> O-Alkylglycerone phosphate + Long-chain acid anion (R04311, EC 2.5.1.26). Catalysed by alkyldihydroxyacetonephosphate synthase: 113686405.

Modules complete in this genome:
Sulfoglycolipids biosynthesis, ceramide/1-alkyl-2-acylglycerol => sulfatide/seminolipid (M00067)
